Tetrahydrofolate interconversion in Amycolatopsis saalfeldensis

Class: One-carbon metabolism. Proteins placed by automatic annotation (unreviewed entries).

Member: glycine hydroxymethyltransferase (EC 2.1.2.1). Genes: glyA (SAMN04489732_102548, A0A1H8TD26), glyA (SAMN04489732_1058, A0A1H8WA33), glyA (SAMN04489732_11681, A0A1H8YHA1)
  (6R)-5,10-methylene-5,6,7,8-tetrahydrofolate + glycine + H2O = (6S)-5,6,7,8-tetrahydrofolate + L-serine [RHEA:15481]
Member: methylenetetrahydrofolate reductase (NADH) (EC 1.5.1.54); methylenetetrahydrofolate reductase [NAD(P)H] (EC 1.5.1.20). Genes: SAMN04489732_106111 (A0A1H8WZQ4), SAMN04489732_14126 (A0A1H8YQ63)
  (6S)-5-methyl-5,6,7,8-tetrahydrofolate + NAD(+) = (6R)-5,10-methylene-5,6,7,8-tetrahydrofolate + NADH + H(+) [RHEA:19821]
Member: methylenetetrahydrofolate dehydrogenase (NADP(+)) (EC 1.5.1.5); methenyltetrahydrofolate cyclohydrolase (EC 3.5.4.9). Genes: folD (SAMN04489732_14127, A0A1H8YQ19)
  (6R)-5,10-methylene-5,6,7,8-tetrahydrofolate + NADP(+) = (6R)-5,10-methenyltetrahydrofolate + NADPH [RHEA:22812]
  (6R)-5,10-methenyltetrahydrofolate + H2O = (6R)-10-formyltetrahydrofolate + H(+) [RHEA:23700]
Member: methenyltetrahydrofolate cyclohydrolase (EC 3.5.4.9); methylenetetrahydrofolate dehydrogenase (NADP(+)) (EC 1.5.1.5). Genes: folD (SAMN04489732_117101, A0A1H8YI91)
  (6R)-5,10-methenyltetrahydrofolate + H2O = (6R)-10-formyltetrahydrofolate + H(+) [RHEA:23700]
  (6R)-5,10-methylene-5,6,7,8-tetrahydrofolate + NADP(+) = (6R)-5,10-methenyltetrahydrofolate + NADPH [RHEA:22812]
